Metabolic network maranas_iVS941_2 of Methanosarcina acetivorans (strain ATCC 35395 / DSM 2834 / JCM 12185 / C2A): one group of reactions.

- Dihydrodipicolinate reductase (NADPH) (DHDPRy): NADPH + H(+) + (S)-2,3-dihydrodipicolinate => NADP(+) + (S)-2,3,4,5-tetrahydrodipicolinate [cytoplasm]
- Ribonucleoside-diphosphate reductase (ADP) (RNDR1): ADP + Thioredoxin => [thioredoxin]-disulfide + dADP + H2O [cytoplasm]
- Ribonucleoside-diphosphate reductase (GDP) (RNDR2): GDP + Thioredoxin => [thioredoxin]-disulfide + dGDP + H2O [cytoplasm]
- Ribonucleoside-diphosphate reductase (CDP) (RNDR3): CDP + Thioredoxin => [thioredoxin]-disulfide + dCDP + H2O [cytoplasm]
- Ribonucleoside-diphosphate reductase (UDP) (RNDR4): UDP + Thioredoxin => [thioredoxin]-disulfide + dUDP + H2O [cytoplasm]
- Ribonucleoside triphosphate reductase ATP (RNTR1): ATP + Thioredoxin => [thioredoxin]-disulfide + dATP + H2O [cytoplasm]
- Ribonucleoside triphosphate reductase GTP (RNTR2): GTP + Thioredoxin => [thioredoxin]-disulfide + dGTP + H2O [cytoplasm]
- Ribonucleoside triphosphate reductase CTP (RNTR3): CTP + Thioredoxin => [thioredoxin]-disulfide + dCTP + H2O [cytoplasm]
- Ribonucleoside triphosphate reductase UTP (RNTR4): UTP + Thioredoxin => [thioredoxin]-disulfide + dUTP + H2O [cytoplasm]

Group: Oxidoreductases: acting on CH or CH2 groups (EC 1.17)
